(S)-allantoin degradation in Paenibacillus polysaccharolyticus

Class: Nitrogen metabolism. Proteins placed by automatic annotation (unreviewed entries).

Sub-pathway: allantoate from (S)-allantoin
Step 1 of 1: allantoinase (EC 3.5.2.5). Genes: allB (SAMN05720606_113131, A0A1G5K719)
  (S)-allantoin + H2O = allantoate + H(+) [RHEA:17029]
